Pyridoxal 5'-phosphate biosynthesis in Natrialba asiatica DSM 12278

Class: Cofactor biosynthesis. Proteins placed by automatic annotation (unreviewed entries).

Member: pyridoxal 5'-phosphate synthase (glutamine hydrolyzing) (EC 4.3.3.6). Genes: pdxS (C481_05160, M0AZ09)
  aldehydo-D-ribose 5-phosphate + D-glyceraldehyde 3-phosphate + L-glutamine = pyridoxal 5'-phosphate + L-glutamate + phosphate + 3 H2O + H(+) [RHEA:31507]
Member: pyridoxal 5'-phosphate synthase (glutamine hydrolyzing) (EC 4.3.3.6); glutaminase (EC 3.5.1.2). Genes: pdxT (C481_03742, M0B1S7)
  aldehydo-D-ribose 5-phosphate + D-glyceraldehyde 3-phosphate + L-glutamine = pyridoxal 5'-phosphate + L-glutamate + phosphate + 3 H2O + H(+) [RHEA:31507]
  L-glutamine + H2O = L-glutamate + NH4(+) [RHEA:15889]
